# Zfyve19
Organism: Rattus norvegicus (translated from human by orthology)
Evidence: text mining, prediction, high-throughput screens or automatic expansion of pathway diagrams; not curated as such by hand
Identifier: A0A8J8Y9Q4

Text-mined or predicted regulation:
Transcription factors without a cited paper, each regulates transcription of Zfyve19: A6IYS9 [ReMap, DoRothEA confidence D]; E2f4, Ets1, Foxp1, Hnf4a, Tfap2c [PAZAR, DoRothEA confidence D]; Pax5 [ENCODE-proximal]